Fatty acid degradation - Vibrio gigantis
KEGG pathway vgi00071
Organism: Vibrio gigantis (Prokaryotes > Bacteria > other Gammaproteobacteria > Vibrio)
Genes are placed on KEGG's reference pathway by orthology. The organism may not use every step.
Only part of this genome's gene assignments is listed here.
Class: Metabolism > Lipid metabolism

beta-Oxidation (module M00087, complete in this genome)
(1) Palmitoyl-CoA => trans-Hexadec-2-enoyl-CoA. Palmitoyl-CoA + FAD <=> trans-Hexadec-2-enoyl-CoA + FADH2 (R01279, EC 1.3.99.-). Catalysed by acyl-CoA dehydrogenase: fadE (MID13_11675).
(2) trans-Hexadec-2-enoyl-CoA <=> (S)-3-Hydroxyhexadecanoyl-CoA. (S)-3-Hydroxyhexadecanoyl-CoA <=> trans-Hexadec-2-enoyl-CoA + H2O (R04738, EC 4.2.1.17). Catalysed by 3-hydroxyacyl-CoA dehydrogenase / enoyl-CoA hydratase / 3-hydroxybutyryl-CoA epimerase: fadJ (MID13_04245); 3-hydroxyacyl-CoA dehydrogenase / enoyl-CoA hydratase / 3-hydroxybutyryl-CoA epimerase / enoyl-CoA isomerase: fadB (MID13_00170).
(3) (S)-3-Hydroxyhexadecanoyl-CoA <=> 3-Oxopalmitoyl-CoA. (S)-3-Hydroxyhexadecanoyl-CoA + NAD+ <=> 3-Oxopalmitoyl-CoA + NADH + H+ (R04737, EC 1.1.1.35). Catalysed by 3-hydroxyacyl-CoA dehydrogenase / enoyl-CoA hydratase / 3-hydroxybutyryl-CoA epimerase: fadJ; 3-hydroxyacyl-CoA dehydrogenase / enoyl-CoA hydratase / 3-hydroxybutyryl-CoA epimerase / enoyl-CoA isomerase: fadB.
(4) 3-Oxopalmitoyl-CoA <=> Tetradecanoyl-CoA + Acetyl-CoA. Tetradecanoyl-CoA + Acetyl-CoA <=> CoA + 3-Oxopalmitoyl-CoA (R03991, EC 2.3.1.16). Catalysed by acetyl-CoA acyltransferase: fadA (MID13_00165), fadI (MID13_04240).
(5) Tetradecanoyl-CoA => trans-Tetradec-2-enoyl-CoA. Tetradecanoyl-CoA + FAD <=> trans-Tetradec-2-enoyl-CoA + FADH2 (R03990, EC 1.3.99.-). Catalysed by acyl-CoA dehydrogenase: fadE.
(6) trans-Tetradec-2-enoyl-CoA <=> (S)-3-Hydroxytetradecanoyl-CoA. (S)-3-Hydroxytetradecanoyl-CoA <=> trans-Tetradec-2-enoyl-CoA + H2O (R04740, EC 4.2.1.17). Catalysed by 3-hydroxyacyl-CoA dehydrogenase / enoyl-CoA hydratase / 3-hydroxybutyryl-CoA epimerase: fadJ; 3-hydroxyacyl-CoA dehydrogenase / enoyl-CoA hydratase / 3-hydroxybutyryl-CoA epimerase / enoyl-CoA isomerase: fadB.
(7) (S)-3-Hydroxytetradecanoyl-CoA <=> 3-Oxotetradecanoyl-CoA. (S)-3-Hydroxytetradecanoyl-CoA + NAD+ <=> 3-Oxotetradecanoyl-CoA + NADH (R04739, EC 1.1.1.35). Catalysed by 3-hydroxyacyl-CoA dehydrogenase / enoyl-CoA hydratase / 3-hydroxybutyryl-CoA epimerase: fadJ; 3-hydroxyacyl-CoA dehydrogenase / enoyl-CoA hydratase / 3-hydroxybutyryl-CoA epimerase / enoyl-CoA isomerase: fadB.
(8) 3-Oxotetradecanoyl-CoA <=> Lauroyl-CoA + Acetyl-CoA. Lauroyl-CoA + Acetyl-CoA <=> CoA + 3-Oxotetradecanoyl-CoA (R03858, EC 2.3.1.16). Catalysed by acetyl-CoA acyltransferase: fadA, fadI.
(9) Lauroyl-CoA => 2-trans-Dodecenoyl-CoA. Lauroyl-CoA + FAD <=> 2-trans-Dodecenoyl-CoA + FADH2 (R03857, EC 1.3.99.-). Catalysed by acyl-CoA dehydrogenase: fadE.
(10) 2-trans-Dodecenoyl-CoA <=> (S)-3-Hydroxydodecanoyl-CoA. (S)-3-Hydroxydodecanoyl-CoA <=> 2-trans-Dodecenoyl-CoA + H2O (R04170, EC 4.2.1.17). Catalysed by 3-hydroxyacyl-CoA dehydrogenase / enoyl-CoA hydratase / 3-hydroxybutyryl-CoA epimerase: fadJ; 3-hydroxyacyl-CoA dehydrogenase / enoyl-CoA hydratase / 3-hydroxybutyryl-CoA epimerase / enoyl-CoA isomerase: fadB.
(11) (S)-3-Hydroxydodecanoyl-CoA <=> 3-Oxododecanoyl-CoA. (S)-3-Hydroxydodecanoyl-CoA + NAD+ <=> 3-Oxododecanoyl-CoA + NADH + H+ (R04741, EC 1.1.1.35). Catalysed by 3-hydroxyacyl-CoA dehydrogenase / enoyl-CoA hydratase / 3-hydroxybutyryl-CoA epimerase: fadJ; 3-hydroxyacyl-CoA dehydrogenase / enoyl-CoA hydratase / 3-hydroxybutyryl-CoA epimerase / enoyl-CoA isomerase: fadB.
(12) 3-Oxododecanoyl-CoA <=> Decanoyl-CoA + Acetyl-CoA. Decanoyl-CoA + Acetyl-CoA <=> CoA + 3-Oxododecanoyl-CoA (R04742, EC 2.3.1.16). Catalysed by acetyl-CoA acyltransferase: fadA, fadI.
(13) Decanoyl-CoA => trans-Dec-2-enoyl-CoA. Decanoyl-CoA + FAD <=> trans-Dec-2-enoyl-CoA + FADH2 (R04754, EC 1.3.99.-). Catalysed by acyl-CoA dehydrogenase: fadE.
(14) trans-Dec-2-enoyl-CoA <=> (S)-Hydroxydecanoyl-CoA. (S)-Hydroxydecanoyl-CoA <=> trans-Dec-2-enoyl-CoA + H2O (R04744, EC 4.2.1.17). Catalysed by 3-hydroxyacyl-CoA dehydrogenase / enoyl-CoA hydratase / 3-hydroxybutyryl-CoA epimerase: fadJ; 3-hydroxyacyl-CoA dehydrogenase / enoyl-CoA hydratase / 3-hydroxybutyryl-CoA epimerase / enoyl-CoA isomerase: fadB.
(15) (S)-Hydroxydecanoyl-CoA <=> 3-Oxodecanoyl-CoA. Reaction R04743.
(16) 3-Oxodecanoyl-CoA <=> Octanoyl-CoA + Acetyl-CoA. Octanoyl-CoA + Acetyl-CoA <=> CoA + 3-Oxodecanoyl-CoA (R03778, EC 2.3.1.16). Catalysed by acetyl-CoA acyltransferase: fadA, fadI.
(17) Octanoyl-CoA => trans-Oct-2-enoyl-CoA. Octanoyl-CoA + FAD <=> trans-Oct-2-enoyl-CoA + FADH2 (R03777, EC 1.3.99.-). Catalysed by acyl-CoA dehydrogenase: fadE.
(18) trans-Oct-2-enoyl-CoA <=> (S)-3-Hydroxyoctanoyl-CoA. (S)-3-Hydroxyoctanoyl-CoA <=> trans-Oct-2-enoyl-CoA + H2O (R04746, EC 4.2.1.17). Catalysed by 3-hydroxyacyl-CoA dehydrogenase / enoyl-CoA hydratase / 3-hydroxybutyryl-CoA epimerase: fadJ; 3-hydroxyacyl-CoA dehydrogenase / enoyl-CoA hydratase / 3-hydroxybutyryl-CoA epimerase / enoyl-CoA isomerase: fadB.
(19) (S)-3-Hydroxyoctanoyl-CoA <=> 3-Oxooctanoyl-CoA. (S)-3-Hydroxyoctanoyl-CoA + NAD+ <=> 3-Oxooctanoyl-CoA + NADH + H+ (R04745, EC 1.1.1.35). Catalysed by 3-hydroxyacyl-CoA dehydrogenase / enoyl-CoA hydratase / 3-hydroxybutyryl-CoA epimerase: fadJ; 3-hydroxyacyl-CoA dehydrogenase / enoyl-CoA hydratase / 3-hydroxybutyryl-CoA epimerase / enoyl-CoA isomerase: fadB.
(20) 3-Oxooctanoyl-CoA <=> Hexanoyl-CoA + Acetyl-CoA. Hexanoyl-CoA + Acetyl-CoA <=> CoA + 3-Oxooctanoyl-CoA (R04747, EC 2.3.1.16). Catalysed by acetyl-CoA acyltransferase: fadA, fadI.
(21) Hexanoyl-CoA => trans-Hex-2-enoyl-CoA. Hexanoyl-CoA + FAD <=> trans-Hex-2-enoyl-CoA + FADH2 (R04751, EC 1.3.99.-). Catalysed by acyl-CoA dehydrogenase: fadE.
(22) trans-Hex-2-enoyl-CoA <=> (S)-Hydroxyhexanoyl-CoA. (S)-Hydroxyhexanoyl-CoA <=> trans-Hex-2-enoyl-CoA + H2O (R04749, EC 4.2.1.17). Catalysed by 3-hydroxyacyl-CoA dehydrogenase / enoyl-CoA hydratase / 3-hydroxybutyryl-CoA epimerase: fadJ; 3-hydroxyacyl-CoA dehydrogenase / enoyl-CoA hydratase / 3-hydroxybutyryl-CoA epimerase / enoyl-CoA isomerase: fadB.
(23) (S)-Hydroxyhexanoyl-CoA <=> 3-Oxohexanoyl-CoA. (S)-Hydroxyhexanoyl-CoA + NAD+ <=> 3-Oxohexanoyl-CoA + NADH + H+ (R04748, EC 1.1.1.35). Catalysed by 3-hydroxyacyl-CoA dehydrogenase / enoyl-CoA hydratase / 3-hydroxybutyryl-CoA epimerase: fadJ; 3-hydroxyacyl-CoA dehydrogenase / enoyl-CoA hydratase / 3-hydroxybutyryl-CoA epimerase / enoyl-CoA isomerase: fadB.
(24) 3-Oxohexanoyl-CoA <=> Butanoyl-CoA + Acetyl-CoA. Acetyl-CoA + Butanoyl-CoA <=> CoA + 3-Oxohexanoyl-CoA (R01177, EC 2.3.1.16, 2.3.1.9). Catalysed by acetyl-CoA C-acetyltransferase: MID13_20240; acetyl-CoA acyltransferase: fadA, fadI.
(25) Butanoyl-CoA => Crotonoyl-CoA. Butanoyl-CoA + FAD <=> FADH2 + Crotonoyl-CoA (R01175, EC 1.3.99.-). Catalysed by acyl-CoA dehydrogenase: fadE.
(26) Crotonoyl-CoA <=> (S)-3-Hydroxybutanoyl-CoA. (S)-3-Hydroxybutanoyl-CoA <=> Crotonoyl-CoA + H2O (R03026, EC 4.2.1.17). Catalysed by 3-hydroxyacyl-CoA dehydrogenase / enoyl-CoA hydratase / 3-hydroxybutyryl-CoA epimerase: fadJ; 3-hydroxyacyl-CoA dehydrogenase / enoyl-CoA hydratase / 3-hydroxybutyryl-CoA epimerase / enoyl-CoA isomerase: fadB.
(27) (S)-3-Hydroxybutanoyl-CoA <=> Acetoacetyl-CoA. (S)-3-Hydroxybutanoyl-CoA + NAD+ <=> Acetoacetyl-CoA + NADH + H+ (R01975, EC 1.1.1.35). Catalysed by 3-hydroxyacyl-CoA dehydrogenase / enoyl-CoA hydratase / 3-hydroxybutyryl-CoA epimerase: fadJ; 3-hydroxyacyl-CoA dehydrogenase / enoyl-CoA hydratase / 3-hydroxybutyryl-CoA epimerase / enoyl-CoA isomerase: fadB.
(28) Acetoacetyl-CoA <=> Acetyl-CoA. 2 Acetyl-CoA <=> CoA + Acetoacetyl-CoA (R00238, EC 2.3.1.16, 2.3.1.9). Catalysed by acetyl-CoA C-acetyltransferase: MID13_20240; acetyl-CoA acyltransferase: fadA, fadI.

Further reactions
* Hexadecanoic acid <=> Palmitoyl-CoA. ATP + Hexadecanoic acid + CoA <=> AMP + Palmitoyl-CoA + Diphosphate (R01280, EC 6.2.1.3). Catalysed by long-chain-fatty-acid---CoA ligase: MID13_02020, fadD (MID13_11160), MID13_12360, MID13_19690.
* (S)-3-Hydroxybutanoyl-CoA <=> (R)-3-Hydroxybutanoyl-CoA (R03276, EC 5.1.2.3). Catalysed by 3-hydroxyacyl-CoA dehydrogenase / enoyl-CoA hydratase / 3-hydroxybutyryl-CoA epimerase: fadJ; 3-hydroxyacyl-CoA dehydrogenase / enoyl-CoA hydratase / 3-hydroxybutyryl-CoA epimerase / enoyl-CoA isomerase: fadB.
* cis,cis-3,6-Dodecadienoyl-CoA <=> trans,cis-Lauro-2,6-dienoyl-CoA (R04756, EC 5.3.3.8). Catalysed by 3-hydroxyacyl-CoA dehydrogenase / enoyl-CoA hydratase / 3-hydroxybutyryl-CoA epimerase / enoyl-CoA isomerase: fadB.
* Primary alcohol <=> Aldehyde. Primary alcohol + NAD+ <=> Aldehyde + NADH + H+ (R00623, EC 1.1.1.1). Catalysed by S-(hydroxymethyl)glutathione dehydrogenase / alcohol dehydrogenase: MID13_16325, MID13_22555; acetaldehyde dehydrogenase / alcohol dehydrogenase: adhE (MID13_10800); alcohol dehydrogenase: yiaY (MID13_20925).
* Aldehyde <=> Fatty acid. Aldehyde + NAD+ + H2O <=> Fatty acid + NADH + H+ (R00631, EC 1.2.1.3). Catalysed by aldehyde dehydrogenase (NAD+): MID13_22535.

Modules complete in this genome
* beta-Oxidation, acyl-CoA synthesis (M00086)
* beta-Oxidation (M00087)
